Pathway: Biotin metabolism - Methylobacter arcticus
KEGG pathway maac00780
Organism: Methylobacter arcticus (Prokaryotes > Bacteria > other Gammaproteobacteria > Methylobacter)
Projected from a reference pathway through KEGG orthologs, so not all of it need apply to this organism.
Only part of this genome's gene assignments is listed here.
Class: Metabolism > Metabolism of cofactors and vitamins

Reactions
- Malonyl-[acp] methyl ester => 3-Ketoglutaryl-[acp] methyl ester. Malonyl-[acp] methyl ester + Malonyl-[acyl-carrier protein] <=> 3-Ketoglutaryl-[acp] methyl ester + CO2 + Acyl-carrier protein (R10115, EC 2.3.1.179, 2.3.1.41). Catalysed by 3-oxoacyl-[acyl-carrier-protein] synthase I: fabB (ABXJ76_10545); 3-oxoacyl-[acyl-carrier-protein] synthase II: fabF (ABXJ76_05045).
- Glutaryl-[acp] methyl ester => 3-Ketopimeloyl-[acp] methyl ester. Glutaryl-[acp] methyl ester + Malonyl-[acyl-carrier protein] <=> 3-Ketopimeloyl-[acp] methyl ester + CO2 + Acyl-carrier protein (R10119, EC 2.3.1.179, 2.3.1.41). Catalysed by 3-oxoacyl-[acyl-carrier-protein] synthase I: fabB; 3-oxoacyl-[acyl-carrier-protein] synthase II: fabF.
